phenylpropanoid biosynthesis

Organism: Phyllostachys edulis
Source: MosobambooCyc enzyme list, placed on PMN pathways by enzyme name (computationally predicted pathway/genome database)

Identifier: PWY-361
Synonyms: monolignol biosynthesis; monolignols biosynthesis; lignin biosynthesis
Pathway class: Lignin Biosynthesis; Secondary Cell Wall
Linked pathways: NADPH -> (S)-malate + NADP+ => pyruvate + CO2 + NADPH; sinapaldehyde -> ferulate and sinapate biosynthesis; coniferaldehyde -> monolignol glucosides biosynthesis -> ferulate and sinapate biosynthesis; 4-coumarate -> phenylpropanoid biosynthesis, initial reactions
Evidence in the reference record: experimental
References: PMID 14503002, 11960740

Summary (from the reference record of this pathway):
Lignin is a three dimensional polymer of phenylpropanoid alcohols (monolignols). Lignin is always associated with cell wall cellulose and hemicellulose, and provides mechanical rigidity to plant-supporting and plant-conducting tissues. There are three monolignols, p-coumaryl alcohol, coniferyl alcohol, and sinapyl alcohol. The relative amounts of these monolignols found in lignin show plant specificity. Gymnosperm lignins contain mainly coniferyl alcohol, angiosperm lignins contain both coniferyl alcohol and sinapyl alcohol, whereas all three types of monolignols are found within lignins of grasses. The transport of monolignols to the cell wall and their lignification to lignin is poorly understood. These events possibly involve glucosylation. Lignification is possibly catalyzed by peroxidase. In the past decade, the lignin biosynthesis pathway has been redrawn several times based on new genetic and biochemical evidences. The pathway depicted here only illustrates the major routes to lignin monomers.

Reactions in order:
1. 4-coumarate + coenzyme A + ATP => (E)-4-coumaroyl-CoA + AMP + diphosphate (EC 6.2.1.12; 4-COUMARATE--COA-LIGASE-RXN)
   enzyme: 4-coumarate--CoA ligase, encoded by PH02Gene03593, PH02Gene20522, PH02Gene34989, PH02Gene03793, PH02Gene04832, PH02Gene10905, PH02Gene09288, PH02Gene30316, PH02Gene26838, PH02Gene00842, PH02Gene45565, PH02Gene22533, PH02Gene24626, PH02Gene31552, PH02Gene42739, PH02Gene22501, PH02Gene41322
2. L-quinate + (E)-4-coumaroyl-CoA => trans-5-O-(4-coumaroyl)-D-quinate + coenzyme A (EC 2.3.1.133; RXN-2601)
   no enzyme is linked to this step in the database
3. H+ + trans-5-O-(4-coumaroyl)-D-quinate + dioxygen + NADPH => chlorogenate + H2O + NADP+ (EC 1.14.13.36; 1.14.13.36-RXN)
   enzyme: trans-5-O-(4-coumaroyl)-D-quinate,NADPH:oxygen oxidoreductase (3-hydroxylating), encoded by PH02Gene20001, PH02Gene43237, PH02Gene03849, PH02Gene02368
4. chlorogenate + coenzyme A <=> (E)-caffeoyl-CoA + L-quinate (EC 2.3.1; RXN-2622)
   no enzyme is linked to this step in the database
5. shikimate + (E)-4-coumaroyl-CoA => 4-coumaroylshikimate + coenzyme A (EC 2.3.1.133; 2.3.1.133-RXN)
   enzyme: shikimate O-hydroxycinnamoyltransferase, encoded by PH02Gene11147, PH02Gene25625, PH02Gene24932, PH02Gene28924, PH02Gene48963, PH02Gene42922, PH02Gene22547, PH02Gene37660, PH02Gene06655, PH02Gene36802, PH02Gene24448, PH02Gene32168, PH02Gene19042, PH02Gene20074
   follows step 1
6. 4-coumaroylshikimate + NADPH + dioxygen + H+ => 5-O-caffeoylshikimate + NADP+ + H2O (EC 1.14.13.36; RXN-2581)
   enzyme: p-coumaroyl ester 3'-hydroxylase, encoded by PH02Gene20371, PH02Gene20001, PH02Gene43237, PH02Gene03849, PH02Gene02368
7. 5-O-caffeoylshikimate + coenzyme A => (E)-caffeoyl-CoA + shikimate (EC 2.3.1; RXN-2621)
   enzyme: caffeoyl-CoA:shikimate O-(hydroxycinnamoyl)transferase, encoded by PH02Gene07706, PH02Gene46639, PH02Gene19977, PH02Gene22546, PH02Gene45559, PH02Gene45561, PH02Gene45562, PH02Gene46636, PH02Gene11385, PH02Gene20089, PH02Gene20091, PH02Gene38764
8. S-adenosyl-L-methionine + (E)-caffeoyl-CoA => H+ + feruloyl-CoA + S-adenosyl-L-homocysteine (EC 2.1.1.104; CAFFEOYL-COA-O-METHYLTRANSFERASE-RXN)
   enzyme: caffeoyl-CoA O-methyltransferase, encoded by PH02Gene12695, PH02Gene05833, PH02Gene02562, PH02Gene37560, PH02Gene05362, PH02Gene12558, PH02Gene07555, PH02Gene07558, PH02Gene31245, PH02Gene46700, PH02Gene17241, PH02Gene50882
   follows step 4
9. H+ + feruloyl-CoA + NADPH => coniferaldehyde + NADP+ + coenzyme A (EC 1.2.1.44; RXN-1106)
   enzyme: Cinnamoyl-CoA reductase, encoded by PH02Gene25609, PH02Gene28140, PH02Gene14706, PH02Gene04803, PH02Gene05861, PH02Gene05862, PH02Gene12618, PH02Gene12620, PH02Gene25511, PH02Gene04630, PH02Gene06795, PH02Gene42984, PH02Gene44875, PH02Gene32193, PH02Gene33787, PH02Gene42960, PH02Gene42850, PH02Gene28903, PH02Gene20528, PH02Gene33902, PH02Gene45555, PH02Gene03651, PH02Gene38075, PH02Gene42026, PH02Gene42027, PH02Gene30525, PH02Gene48085
   enzyme: cinnamoyl-CoA reductase, encoded by PH02Gene28141
10. H+ + coniferaldehyde + NADPH + dioxygen => 5-hydroxy-coniferaldehyde + NADP+ + H2O (EC 1.14.13; RXN-1142)
   enzyme: coniferyl aldehyde 5-hydroxylase, encoded by PH02Gene22703, PH02Gene24111, PH02Gene21400, PH02Gene20043, PH02Gene36670, PH02Gene36673, PH02Gene36674, PH02Gene44441, PH02Gene44442, PH02Gene02036, PH02Gene50635, PH02Gene50571, PH02Gene51414
11. S-adenosyl-L-methionine + 5-hydroxy-coniferaldehyde => H+ + S-adenosyl-L-homocysteine + sinapaldehyde (EC 2.1.1.68; RXN-1143)
   no enzyme is linked to this step in the database
12. sinapaldehyde + NADPH + H+ => sinapyl alcohol + NADP+ (EC 1.1.1.195; RXN-1125)
   enzyme: Cinnamyl-alcohol dehydrogenase, encoded by PH02Gene11223, PH02Gene06101, PH02Gene06102, PH02Gene04778, PH02Gene13789, PH02Gene13790, PH02Gene13791, PH02Gene39616, PH02Gene39617, PH02Gene26598, PH02Gene03942, PH02Gene38470, PH02Gene38471, PH02Gene47921, PH02Gene48970, PH02Gene48971, PH02Gene01760, PH02Gene10673, PH02Gene35873, PH02Gene46533, PH02Gene48202, PH02Gene49901, PH02Gene32740, PH02Gene01701, PH02Gene01704
13. coniferaldehyde + NADPH + H+ => coniferyl alcohol + NADP+ (EC 1.1.1.195, 1.1.1.194; RXN-2602)
   enzyme: Cinnamyl-alcohol dehydrogenase, encoded by PH02Gene11223, PH02Gene06101, PH02Gene06102, PH02Gene04778, PH02Gene13789, PH02Gene13790, PH02Gene13791, PH02Gene39616, PH02Gene39617, PH02Gene26598, PH02Gene03942, PH02Gene38470, PH02Gene38471, PH02Gene47921, PH02Gene48970, PH02Gene48971, PH02Gene01760, PH02Gene10673, PH02Gene35873, PH02Gene46533, PH02Gene48202, PH02Gene49901, PH02Gene32740, PH02Gene01701, PH02Gene01704
   enzyme: coniferyl alcohol dehydrogenase, encoded by PH02Gene44051, PH02Gene40697
   follows step 9
14. (E)-4-coumaroyl-CoA + NADPH + H+ => 4-coumaraldehyde + NADP+ + coenzyme A (EC 1.2.1.44; RXN-1101)
   enzyme: coumaroyl coenzyme A reductase, encoded by PH02Gene11141, PH02Gene12615, PH02Gene12616, PH02Gene12617, PH02Gene12619, PH02Gene04629, PH02Gene04631, PH02Gene02696, PH02Gene51113
   follows step 1
15. 4-coumaraldehyde + NADPH + H+ => 4-coumaryl alcohol + NADP+ (EC 1.1.1.195; RXN-1102)
   enzyme: Cinnamyl-alcohol dehydrogenase, encoded by PH02Gene11223, PH02Gene06101, PH02Gene06102, PH02Gene04778, PH02Gene13789, PH02Gene13790, PH02Gene13791, PH02Gene39616, PH02Gene39617, PH02Gene26598, PH02Gene03942, PH02Gene38470, PH02Gene38471, PH02Gene47921, PH02Gene48970, PH02Gene48971, PH02Gene01760, PH02Gene10673, PH02Gene35873, PH02Gene46533, PH02Gene48202, PH02Gene49901, PH02Gene32740, PH02Gene01701, PH02Gene01704

Genes (137): PH02Gene03593, PH02Gene20522, PH02Gene34989, PH02Gene03793, PH02Gene04832, PH02Gene10905, PH02Gene09288, PH02Gene30316, PH02Gene26838, PH02Gene00842, PH02Gene45565, PH02Gene22533, PH02Gene24626, PH02Gene31552, PH02Gene42739, PH02Gene22501, PH02Gene41322, PH02Gene20001, PH02Gene43237, PH02Gene03849, PH02Gene02368, PH02Gene11147, PH02Gene25625, PH02Gene24932, PH02Gene28924, PH02Gene48963, PH02Gene42922, PH02Gene22547, PH02Gene37660, PH02Gene06655, PH02Gene36802, PH02Gene24448, PH02Gene32168, PH02Gene19042, PH02Gene20074, PH02Gene20371, PH02Gene07706, PH02Gene46639, PH02Gene19977, PH02Gene22546, PH02Gene45559, PH02Gene45561, PH02Gene45562, PH02Gene46636, PH02Gene11385, PH02Gene20089, PH02Gene20091, PH02Gene38764, PH02Gene12695, PH02Gene05833, PH02Gene02562, PH02Gene37560, PH02Gene05362, PH02Gene12558, PH02Gene07555, PH02Gene07558, PH02Gene31245, PH02Gene46700, PH02Gene17241, PH02Gene50882, PH02Gene25609, PH02Gene28140, PH02Gene28141, PH02Gene14706, PH02Gene04803, PH02Gene05861, PH02Gene05862, PH02Gene12618, PH02Gene12620, PH02Gene25511, PH02Gene04630, PH02Gene06795, PH02Gene42984, PH02Gene44875, PH02Gene32193, PH02Gene33787, PH02Gene42960, PH02Gene42850, PH02Gene28903, PH02Gene20528, PH02Gene33902, PH02Gene45555, PH02Gene03651, PH02Gene38075, PH02Gene42026, PH02Gene42027, PH02Gene30525, PH02Gene48085, PH02Gene22703, PH02Gene24111, PH02Gene21400, PH02Gene20043, PH02Gene36670, PH02Gene36673, PH02Gene36674, PH02Gene44441, PH02Gene44442, PH02Gene02036, PH02Gene50635, PH02Gene50571, PH02Gene51414, PH02Gene11223, PH02Gene06101, PH02Gene06102, PH02Gene04778, PH02Gene13789, PH02Gene13790, PH02Gene13791, PH02Gene39616, PH02Gene39617, PH02Gene26598, PH02Gene03942, PH02Gene38470, PH02Gene38471, PH02Gene47921, PH02Gene48970, PH02Gene48971, PH02Gene01760, PH02Gene10673, PH02Gene35873, PH02Gene46533, PH02Gene48202, PH02Gene49901, PH02Gene32740, PH02Gene01701, PH02Gene01704, PH02Gene44051, PH02Gene40697, PH02Gene11141, PH02Gene12615, PH02Gene12616, PH02Gene12617, PH02Gene12619, PH02Gene04629, PH02Gene04631, PH02Gene02696, PH02Gene51113
